KBase model GCF_000006175.1: Methane metabolism
Organism: Methanococcus voltae A3
11 reactions and 28 genes.
The model file names no subsystems; reactions are grouped by the subsystem or pathway that their identifiers have in BiGG, VMH, KEGG or MetaCyc, so a group may be only a fragment of its pathway.

- H2O + D-fructose-1,6-bisphosphate ⇌ Phosphate + D-fructose-6-phosphate in the cytosol. D-Fructose-1,6-bisphosphate 1-phosphohydrolase (EC 3.1.3.11), encoded by MVOL_RS05960. KEGG R00762.
- D-fructose-1,6-bisphosphate ⇌ Glycerone-phosphate + Glyceraldehyde3-phosphate in the cytosol. D-fructose-1,6-bisphosphate D-glyceraldehyde-3-phosphate-lyase (glycerone-phosphate-forming) (EC 4.1.2.13), encoded by MVOL_RS06710. KEGG R01068.
- Phosphoenolpyruvate + Sulfite → (2R)-Phosphosulfolactate in the cytosol. (2R)-O-phospho-3-sulfolactate sulfo-lyase (EC 4.4.1.19), encoded by MVOL_RS06655. KEGG R07476.
- Reduced coenzyme F420 + 5,10-Methylenetetrahydromethanopterin ⇌ Coenzyme F420 + 5-Methyl-H4MPT in the cytosol. 5,10-Methylenetetrahydromethanopterin:coenzyme-F420 oxidoreductase (EC 1.5.98.2, 1.5.99.11), encoded by MVOL_RS06885. KEGG R04464.
- Coenzyme F420 + H2 ⇌ Reduced coenzyme F420 in the cytosol. Hydrogen:Coenzyme F420 oxidoreductase (EC 1.12.98.1), encoded by MVOL_RS02930 or MVOL_RS04910 or MVOL_RS04905 or MVOL_RS02925 or MVOL_RS04920 or MVOL_RS02915. KEGG R03025.
- H+ + Coenzyme F420 + 5,10-Methylenetetrahydromethanopterin ⇌ Reduced coenzyme F420 + 5,10-Methenyltetrahydromethanopterin in the cytosol. 5,10-Methylenetetrahydromethanopterin:coenzyme-F420 oxidoreductase (EC 1.12.98.2, 1.5.98.1, 1.5.99.9), encoded by MVOL_RS08455. KEGG R04456.
- H2O + 5,10-Methenyltetrahydromethanopterin ⇌ H+ + 5-Formyl-H4MPT in the cytosol. 5,10-Methenyltetrahydromethanopterin 10-hydrolase (decyclizing) (EC 3.5.4.27), encoded by MVOL_RS01925. KEGG R03464.
- Methanofuran + 5-Formyl-H4MPT → H+ + Formylmethanofuran + H4MPT in the cytosol. Formylmethanofuran:5,6,7,8-tetrahydromethanopterin 5-formyltransferase (EC 2.3.1.101), encoded by MVOL_RS07575. KEGG R03390.
- CoM + 5-Methyl-H4MPT ⇌ H4MPT + Methyl CoM in the cytosol. 5-Methyl-5,6,7,8-tetrahydromethanopterin:2-mercaptoethanesulfonate 2-methyltransferas (EC 2.1.1.86), encoded by MVOL_RS05655 or MVOL_RS05630 or (MVOL_RS05650 and MVOL_RS05655) or MVOL_RS05645 or MVOL_RS05665 or MVOL_RS05635 or MVOL_RS05640. KEGG R04347.
- Methyl CoM + HTP ⇌ H+ + Methane + CoM-S-S-CoB in the cytosol. 2-(Methylthio)ethanesulfonate:N-(7-thioheptanoyl)-3-O-phosphothreonine S-(2-sulfoethyl)thiotransferase (EC 2.8.4.1), encoded by MVOL_RS05620 or MVOL_RS05625 or MVOL_RS05605. KEGG R04541.
- H+ + CoM-S-S-CoB + Dihydromethanophenazine → CoM + HTP + Methanophenazine in the cytosol. Coenzyme B:coenzyme M:methanophenazine oxidoreductase (EC 1.8.98.1), encoded by (MVOL_RS04010 and MVOL_RS03945) or (MVOL_RS04005 and MVOL_RS03950) or MVOL_RS02890. KEGG R04540.